nitric oxide biosynthesis II (mammals)

Organism: Oryza nivara
Source: OnivaraCyc enzyme list, placed on PMN pathways by enzyme name (computationally predicted pathway/genome database)

Reaction steps:
1. 2 L-arginine + 3 NADPH + H+ + 4 dioxygen => 2 L-citrulline + 2 nitric oxide + 3 NADP+ + 4 H2O (EC 1.14.13.39; NITRIC-OXIDE-SYNTHASE-RXN)
   enzyme: nitric oxide synthase, encoded by ONIVA06G18890, ONIVA02G00420, ONIVA09G06670
   follows step 3
2. L-aspartate + L-citrulline + ATP => H+ + L-arginino-succinate + diphosphate + AMP (EC 6.3.4.5; ARGSUCCINSYN-RXN)
   enzyme: argininosuccinate synthase, encoded by ONIVA12G06710
3. L-arginino-succinate => L-arginine + fumarate (EC 4.3.2.1; ARGSUCCINLYA-RXN)
   enzyme: argininosuccinate lyase, encoded by ONIVA03G41190, ONIVA03G15420

Genes (6): ONIVA06G18890, ONIVA02G00420, ONIVA09G06670, ONIVA12G06710, ONIVA03G41190, ONIVA03G15420

Identifier: PWY-4983
Synonyms: L-citrulline-NO cycle; L-citrulline-nitric oxide cycle
Pathway class: L-arginine Degradation; Nitric Oxide Biosynthesis; L-arginine Biosynthesis
Evidence in the reference record: computational

Summary (from the reference record of this pathway):
General background: The metabolism of L-arginine comprises various pathways that overlap and interconnect with each other such as the arginine biosynthesis II (acetyl cycle), urea cycle and the citrulline-nitric oxide cycle (this pathway). Nitric oxide (NO), the main product of this cycle, has been established for some time as a unique type of biological messenger in animal cells [PMID 17513437]. Moreover, also plants have been shown to produce NO in a variety of biochemical and chemical processes. NO has been reported to play an important role in signal transduction pathways and is included in such vital physiological responses as modulation of hormonal, wounding and defense responses, and regulation of cell death [PMID 11286923] [PMID 15231269]. About the pathway: The biosynthesis of NO in both plants and animals is primarily catalyzed by nitric oxide synthase (NOS). The debate whether or not NOS exists and operates in plants is ongoing. However, a nitric oxide synthase (AtNOS1) producing NO while converting L-arginine to citrulline has been identified and partially characterized in Arabidopsis thaliana [PMID 14526079]. Nevertheless, the controversies about the enzyme [PMID 17030145] demands further investigation to shed light on biosynthesis and regulation of NO production in plants. Argininosuccinate synthetase (ASS, EC 6.3.4.5) catalyses the condensation of citrulline and aspartate to form argininosuccinate, the immediate precursor of arginine. This enzyme has not yet been identified in Arabidopsis thaliana but the presence of argininosuccinate in Arabidopsis substantiates the existence of the reaction. The final step, the reversible conversion of argininosuccinate to arginate and fumarate catalyzed by the argininosuccinate lyase has been demonstrated in Arabidopsis; the enzyme was partially purified and characterized from Arabidopsis leaves [PMID 17651442]. This enzyme, together with argininosuccinate synthetase is also constituent of the arginine biosynthesis and the urea cycle indicating the complex regulation of these pathways in plants.
